Organism: Pandoraea eparura. Proteins placed by automatic annotation (unreviewed entries).

Other members. Genes: PEP31012_00013 (A0A5E4R9H2)

Pathway: nitrate reduction (assimilation) (nitrogen metabolism) in Pandoraea eparura.
